Organism: Homo sapiens

Components:
- PODXL (Podocalyxin, UniProt O00592)
- CHRNE (Acetylcholine receptor subunit epsilon, UniProt Q04844)
- FCN2 (Ficolin-2, UniProt Q15485)
- NATD1 (Protein NATD1, UniProt Q8N6N6)
- HEG1 (Protein HEG homolog 1, UniProt Q9ULI3)

hu.MAP: huMAP3_15183.1
Evidence: machine learning method evidence used in automatic assertion (ECO:0008004)

Complex: Predicted complex CHRNE-FCN2-HEG1-NATD1 and others
Complex Portal accession: CPX-16935